Polypeptide chain elongation in Arthrobacter agilis

Class: Protein biosynthesis. Proteins placed by automatic annotation (unreviewed entries).

Other members. Genes: efp (CVO76_05970, A0A2L0UDF4)
